Thiamine diphosphate biosynthesis in Kolteria novifilia

Class: Cofactor biosynthesis. Proteins placed by automatic annotation (unreviewed entries).

Sub-pathway: thiamine phosphate from 4-amino-2-methyl-5-diphosphomethylpyrimidine and 4-methyl-5-(2-phosphoethyl)-thiazole
Step 1 of 1: thiamine phosphate synthase (EC 2.5.1.3). Genes: thiE (Pan216_07040, A0A518AYS0)
  2-(2-carboxy-4-methylthiazol-5-yl)ethyl phosphate + 4-amino-2-methyl-5-(diphosphooxymethyl)pyrimidine + 2 H(+) = thiamine phosphate + CO2 + diphosphate [RHEA:47848]
  2-[(2R,5Z)-2-carboxy-4-methylthiazol-5(2H)-ylidene]ethyl phosphate + 4-amino-2-methyl-5-(diphosphooxymethyl)pyrimidine + 2 H(+) = thiamine phosphate + CO2 + diphosphate [RHEA:47844]
  4-methyl-5-(2-phosphooxyethyl)-thiazole + 4-amino-2-methyl-5-(diphosphooxymethyl)pyrimidine + H(+) = thiamine phosphate + diphosphate [RHEA:22328]

Sub-pathway: thiamine diphosphate from thiamine phosphate
Step 1 of 1: thiamine-phosphate kinase (EC 2.7.4.16). Genes: thiL (Pan216_31950, A0A518B5S7)
  thiamine phosphate + ATP = thiamine diphosphate + ADP [RHEA:15913]

Not placed at a step:
Member: phosphomethylpyrimidine synthase (EC 4.1.99.17). Genes: thiC (Pan216_53910, A0A518BBY5)
  5-amino-1-(5-phospho-beta-D-ribosyl)imidazole + S-adenosyl-L-methionine = 4-amino-2-methyl-5-(phosphooxymethyl)pyrimidine + CO + 5'-deoxyadenosine + formate + L-methionine + 3 H(+) [RHEA:24840]
Member: thiazole synthase (EC 2.8.1.10). Genes: thiG (Pan216_29450, A0A518B524)
  [ThiS sulfur-carrier protein]-C-terminal-Gly-aminoethanethioate + 2-iminoacetate + 1-deoxy-D-xylulose 5-phosphate = [ThiS sulfur-carrier protein]-C-terminal Gly-Gly + 2-[(2R,5Z)-2-carboxy-4-methylthiazol-5(2H)-ylidene]ethyl phosphate + 2 H2O + H(+) [RHEA:26297]
Other members. Genes: hcnC (Pan216_50690, A0A518BB10)
